One subsystem of 83262.18 (emmamglass/ProbioticsAndWomensHealth), a genome-scale metabolic model of Mycobacteroides immunogenum: 17 reactions and 11 genes.
The model file names no subsystems; reactions are grouped by the subsystem or pathway that their identifiers have in BiGG, VMH, KEGG or MetaCyc, so a group may be only a fragment of its pathway.
The model names genes by KEGG entries, such as miz:BAB75_23870. These are probably homologs, not this organism's own genes.

- Cortodoxone + NADH + H+ <-> 17alpha,21-Dihydroxypregnenolone + NAD in the cytosol. 11-Deoxycortisol delta5-delat4-isomerase (EC 1.1.1.145, 5.3.3.1), encoded by miz:BAB75_23870 or tcu:Tcur_1249 or miz:BAB75_06575 or elq:Ga0102493_111103.
- DHA + NAD <-> Androstenedione + NADH + H+ in the cytosol. 3Beta-Hydroxyandrost-5-En-17-One:Nad+ 3-Oxidoreductase/Delta5-Delta-4 Isomerase (EC 1.1.1.145, 5.3.3.1), encoded by miz:BAB75_23870 or tcu:Tcur_1249 or miz:BAB75_06575 or elq:Ga0102493_111103.
- Testosterone + NADH + H+ <-> Androstenediol + NAD in the cytosol. Testosterone delta5-delat4-isomerase (EC 1.1.1.145, 5.3.3.1), encoded by miz:BAB75_23870 or tcu:Tcur_1249 or miz:BAB75_06575 or elq:Ga0102493_111103.
- 4-Androsten-16alpha-ol-3,17-dione + NADH + H+ <-> 16alpha-Hydroxydehydroepiandrosterone + NAD in the cytosol. 16alpha-Hydroxyandrost-4-ene-3,17-dione delta5-delat4-isomerase (EC 1.1.1.145, 5.3.3.1), encoded by miz:BAB75_23870 or tcu:Tcur_1249 or miz:BAB75_06575 or elq:Ga0102493_111103.
- Pregnenolone + NAD <-> Progesterone + NADH + H+ in the cytosol. Pregnenolone:NAD+ 3-oxidoreductase (EC 1.1.1.145, 5.3.3.1), encoded by miz:BAB75_23870 or tcu:Tcur_1249 or miz:BAB75_06575 or elq:Ga0102493_111103.
- 5alpha-Pregnane-3,20-dione + NADP <-> NADPH + H+ + Progesterone in the cytosol. 5alpha-pregnane-3,20-dione:NADP+ 5-oxidoreductase (EC 1.3.1.22, 1.3.1.30), encoded by miz:BAB75_15210 or lla:L176238.
- Cortisol + NADH + H+ <-> 11beta,17alpha,21-Trihydroxypregnenolone + NAD in the cytosol. Cortisol delta5-delat4-isomerase (EC 1.1.1.145, 5.3.3.1), encoded by miz:BAB75_23870 or tcu:Tcur_1249 or miz:BAB75_06575 or elq:Ga0102493_111103.
- 21-Hydroxypregnenolone + NAD <-> DOC + NADH + H+ in the cytosol. 21-Hydroxypregnenolone:NAD+ 3-oxidoreductase (EC 1.1.1.145, 5.3.3.1), encoded by miz:BAB75_23870 or tcu:Tcur_1249 or miz:BAB75_06575 or elq:Ga0102493_111103.
- NADPH + H+ + DOC <-> Allopregnane-21-ol-3,20-dione + NADP in the cytosol. 5alpha-Dihydrodeoxycorticosterone:NADP+ 5-oxidoreductase (EC 1.3.1.30), encoded by miz:BAB75_15210 or lla:L176238.
- 17alpha-Hydroxypregnenolone + NAD <-> 17alpha-Hydroxyprogesterone + NADH + H+ in the cytosol. 17alpha-Hydroxypregnenolone:NAD+ 3-oxidoreductase (EC 1.1.1.145, 5.3.3.1), encoded by miz:BAB75_23870 or tcu:Tcur_1249 or miz:BAB75_06575 or elq:Ga0102493_111103.
- Cortol + NAD <-> Urocortisol + NADH + H+ in the cytosol. Cortol:NAD+ oxidoreductase (EC 1.1.1.53), encoded by nar:Saro_3667 or miz:BAB75_26335.
- Cortolone + NAD <-> Urocortisone + NADH + H+ in the cytosol. Cortolone:NAD+ oxidoreductase (EC 1.1.1.53), encoded by nar:Saro_3667 or miz:BAB75_26335.
- 3alpha,20alpha,21-Trihydroxy-5beta-pregnane-11-one + NAD <-> 5beta-Pregnane-3alpha,21-diol-11,20-dione + NADH + H+ in the cytosol. 3Alpha,20Alpha,21-Trihydroxy-5Beta-Pregnane-11-One:Nad+ Oxidoreductase (EC 1.1.1.53), encoded by nar:Saro_3667 or miz:BAB75_26335.
- Diol + NAD <-> 3alpha-Hydroxy-5beta-pregnane-20-one + NADH + H+ in the cytosol. Pregnanediol:NAD+ oxidoreductase (EC 1.1.1.53), encoded by nar:Saro_3667 or miz:BAB75_26335.
- Estrone 3-sulfate + H2O -> Estrone + Sulfate + H+ in the cytosol. Estrone 3-sulfate sulfohydrolase (EC 3.1.6.1, 3.1.6.2), encoded by vir:X953_15095 or brx:BH708_16510.
- 2-OH-Estradiol + S-Adenosyl-L-methionine <-> 2-Methoxyestradiol-17beta + S-Adenosyl-homocysteine + H+ in the cytosol. rxn03260 (EC 2.1.1.6), encoded by miz:BAB75_07100.
- 2-Hydroxyestrone + S-Adenosyl-L-methionine <-> 2-Methoxyestrone + S-Adenosyl-homocysteine + H+ in the cytosol. S-Adenosyl-L-Methionine:2-Hydroxyestrone O-Methyltransferase (EC 2.1.1.6), encoded by miz:BAB75_07100.

Subsystem: Steroid hormone biosynthesis